(R)-pantothenate biosynthesis in Renibacterium salmoninarum ATCC 33209

Class: Cofactor biosynthesis. Proteins placed by automatic annotation (unreviewed entries).

Sub-pathway: (R)-pantoate from 3-methyl-2-oxobutanoate
Step 1 of 2: 3-methyl-2-oxobutanoate hydroxymethyltransferase (EC 2.1.2.11). Genes: panB (RSal33209_2464, A9WS61)
  (6R)-5,10-methylene-5,6,7,8-tetrahydrofolate + 3-methyl-2-oxobutanoate + H2O = 2-dehydropantoate + (6S)-5,6,7,8-tetrahydrofolate [RHEA:11824]

Sub-pathway: (R)-pantothenate from (R)-pantoate and beta-alanine
Step 1 of 1: pantoate--beta-alanine ligase (AMP-forming) (EC 6.3.2.1). Genes: panC (RSal33209_3206, A9WUQ2)
  (R)-pantoate + beta-alanine + ATP = (R)-pantothenate + AMP + diphosphate + H(+) [RHEA:10912]
